Ligand: K4CWF9
Organism: Solanum lycopersicum

Receptors in cell-cell communication lists:
Solyc03g043710.1: listed by PlantPhoneDB; from orthologs